Arginine biosynthesis - Bartonella henselae Houston-1
KEGG pathway bhe00220
Organism: Bartonella henselae Houston-1 (Prokaryotes > Bacteria > Alphaproteobacteria > Bartonella)
The steps and any description are KEGG's general ones. This genome's genes are matched to them by orthology.
Class: Metabolism > Amino acid metabolism

[Ornithine biosynthesis, glutamate => ornithine (module M00028, complete in this genome)]
1. L-Glutamate => N-Acetyl-L-glutamate. Acetyl-CoA + L-Glutamate <=> CoA + N-Acetyl-L-glutamate (R00259, EC 2.3.1.1). Catalysed by glutamate N-acetyltransferase / amino-acid N-acetyltransferase: argJ (BH02010).
2. N-Acetyl-L-glutamate => N-Acetyl-L-glutamate 5-phosphate. ATP + N-Acetyl-L-glutamate <=> ADP + N-Acetyl-L-glutamate 5-phosphate (R02649, EC 2.7.2.8). Catalysed by acetylglutamate kinase: argB (BH00690).
3. N-Acetyl-L-glutamate 5-phosphate => N-Acetyl-L-glutamate 5-semialdehyde. N-Acetyl-L-glutamate 5-semialdehyde + Orthophosphate + NADP+ <=> N-Acetyl-L-glutamate 5-phosphate + NADPH + H+ (R03443, EC 1.2.1.38). Catalysed by N-acetyl-gamma-glutamyl-phosphate reductase: argC (BH07530).
4. N-Acetyl-L-glutamate 5-semialdehyde => N-Acetylornithine. N-Acetylornithine + 2-Oxoglutarate <=> N-Acetyl-L-glutamate 5-semialdehyde + L-Glutamate (R02283, EC 2.6.1.11). Catalysed by acetylornithine/N-succinyldiaminopimelate aminotransferase: argD (BH01090).
5. N-Acetylornithine <=> L-Ornithine. N-Acetylornithine + L-Glutamate <=> L-Ornithine + N-Acetyl-L-glutamate (R02282, EC 2.3.1.35). Catalysed by glutamate N-acetyltransferase / amino-acid N-acetyltransferase: argJ.

[Further reactions]
* Ammonia => L-Glutamine. ATP + L-Glutamate + Ammonia <=> ADP + Orthophosphate + L-Glutamine (R00253, EC 6.3.1.2). Catalysed by glutamine synthetase: glnA2 (BH10160), glnA1 (BH03890).
* L-Glutamine => Carbamoyl phosphate. 2 ATP + L-Glutamine + HCO3- + H2O <=> 2 ADP + Orthophosphate + L-Glutamate + Carbamoyl phosphate (R00575, EC 6.3.5.5). Catalysed by carbamoyl-phosphate synthase large subunit: carB (BH11620); carbamoyl-phosphate synthase small subunit: carA (BH11590).
* L-Glutamate <=> Ammonia. L-Glutamate + NAD+ + H2O <=> 2-Oxoglutarate + Ammonia + NADH + H+ (R00243, EC 1.4.1.2). Catalysed by glutamate dehydrogenase: BH16060.
* L-Glutamine => Ammonia. L-Glutamine + H2O <=> L-Glutamate + Ammonia (R00256, EC 3.5.1.2, 6.3.5.5). Catalysed by carbamoyl-phosphate synthase large subunit: carB; carbamoyl-phosphate synthase small subunit: carA; phosphoribosylformylglycinamidine synthase subunit PurQ / glutaminase: purQ (BH09730).
* 2-Oxoglutarate => L-Glutamate. L-Aspartate + 2-Oxoglutarate <=> Oxaloacetate + L-Glutamate (R00355, EC 2.6.1.1). Catalysed by aspartate aminotransferase: aatA (BH11640).

[Modules complete in this genome]
* Ornithine biosynthesis, glutamate => ornithine (M00028)
